Isopentenyl diphosphate biosynthesis via mevalonate pathway in Cyprinus carpio carpio

Class: Isoprenoid biosynthesis. Proteins placed by automatic annotation (unreviewed entries).

Sub-pathway: isopentenyl diphosphate from (R)-mevalonate
Step 1 of 3: mevalonate kinase (EC 2.7.1.36). Genes: ENSCCRG00000051149.2 (A0A8C0YE25)
  (R)-mevalonate + ATP = (R)-5-phosphomevalonate + ADP + H(+) [RHEA:17065]
